ecModel_batch (Yeast-Species-GEMs, ec_Komagataella_pastoris_GEM): Tyrosine metabolism
Organism: Komagataella pastoris (genes given as their S. cerevisiae orthologs)
67 reactions and 15 genes.

- H2O + oxygen + tyramine -> ammonium + hydrogen peroxide + (4-hydroxyphenyl)acetaldehyde in the cytoplasm. Tyramine:oxygen oxidoreductase(deaminating)(flavin-containing) (EC 1.4.3.21, 1.4.3.4, 1.4.9.2, 1.4.99.4), encoded by PAS_chr4_0621 or PAS_chr1-4_0442.
- H2O + oxygen + dopamine -> ammonium + hydrogen peroxide + 3,4-dihydroxyphenylacetaldehyde in the cytoplasm. "4-(2-Aminoethyl)-1,2-benzenediol:oxygen oxidoreductase(deaminating)(flavin-containing)" (EC 1.4.3.21, 1.4.3.4, 1.4.9.2, 1.4.99.4), encoded by PAS_chr4_0621 or PAS_chr1-4_0442.
- acetaldehyde [mitochondrion] + H+ [mitochondrion] + NADH [mitochondrion] + 7.9365e-08 prot_P07246 [cytoplasm] -> ethanol [mitochondrion] + NAD [mitochondrion]. mitochondrial alcohol dehydrogenase (No1), encoded by ADH3 [YMR083W].
- 2-methylbutanal + H+ + NADH -> pmet_r_0166 in the cytoplasm. aldehyde dehydrogenase (2-methylbutanol, NAD) (arm), encoded by ADH3 [YMR083W] or SFA1 [YDL168W].
- 1.6876e-07 prot_P07246 + pmet_r_0166 -> 2-methylbutanol + NAD in the cytoplasm. aldehyde dehydrogenase (2-methylbutanol, NAD) (No1), encoded by ADH3 [YMR083W].
- pmet_r_0166 + 1.2626e-09 prot_P32771 -> 2-methylbutanol + NAD in the cytoplasm. aldehyde dehydrogenase (2-methylbutanol, NAD) (No2), encoded by SFA1 [YDL168W].
- 2-methylbutanal [mitochondrion] + H+ [mitochondrion] + NADH [mitochondrion] + 1.6876e-07 prot_P07246 [cytoplasm] -> 2-methylbutanol [mitochondrion] + NAD [mitochondrion]. aldehyde dehydrogenase (2-methylbutanol, NAD) (No1), encoded by ADH3 [YMR083W].
- H+ + NADH + phenylacetaldehyde -> pmet_r_0169 in the cytoplasm. aldehyde dehydrogenase (2-phenylethanol, NAD) (arm), encoded by ADH3 [YMR083W] or SFA1 [YDL168W].
- 1.6876e-07 prot_P07246 + pmet_r_0169 -> 2-phenylethanol + NAD in the cytoplasm. aldehyde dehydrogenase (2-phenylethanol, NAD) (No1), encoded by ADH3 [YMR083W].
- 1.2626e-09 prot_P32771 + pmet_r_0169 -> 2-phenylethanol + NAD in the cytoplasm. aldehyde dehydrogenase (2-phenylethanol, NAD) (No2), encoded by SFA1 [YDL168W].
- H+ [mitochondrion] + NADH [mitochondrion] + phenylacetaldehyde [mitochondrion] + 1.6876e-07 prot_P07246 [cytoplasm] -> 2-phenylethanol [mitochondrion] + NAD [mitochondrion]. aldehyde dehydrogenase (2-phenylethanol, NAD) (No1), encoded by ADH3 [YMR083W].
- 3-aminopropanal + H2O + NAD -> pmet_r_0172 in the cytoplasm. aldehyde dehydrogenase (3-aminopropanal, NAD) (arm), encoded by HFD1 [YMR110C] or ALD2 [YMR170C].
- pmet_r_0172 + 1.1574e-06 prot_Q04458 -> beta-alanine + 2 H+ + NADH in the cytoplasm. aldehyde dehydrogenase (3-aminopropanal, NAD) (No1), encoded by HFD1 [YMR110C].
- pmet_r_0172 + 1.1574e-06 prot_P47771 -> beta-alanine + 2 H+ + NADH in the cytoplasm. aldehyde dehydrogenase (3-aminopropanal, NAD) (No2), encoded by ALD2 [YMR170C].
- 3-methylbutanal + H+ + NADH -> pmet_r_0179 in the cytoplasm. aldehyde dehydrogenase (isoamyl alcohol, NAD) (arm), encoded by ADH3 [YMR083W] or SFA1 [YDL168W].
- 1.6876e-07 prot_P07246 + pmet_r_0179 -> isoamylol + NAD in the cytoplasm. aldehyde dehydrogenase (isoamyl alcohol, NAD) (No1), encoded by ADH3 [YMR083W].
- 1.2626e-09 prot_P32771 + pmet_r_0179 -> isoamylol + NAD in the cytoplasm. aldehyde dehydrogenase (isoamyl alcohol, NAD) (No2), encoded by SFA1 [YDL168W].
- 3-methylbutanal [mitochondrion] + H+ [mitochondrion] + NADH [mitochondrion] + 1.6876e-07 prot_P07246 [cytoplasm] -> isoamylol [mitochondrion] + NAD [mitochondrion]. aldehyde dehydrogenase (isoamyl alcohol, NAD) (No1), encoded by ADH3 [YMR083W].
- H+ + isobutyraldehyde + NADH -> pmet_r_0182 in the cytoplasm. aldehyde dehydrogenase (isobutyl alcohol, NAD) (arm), encoded by ADH3 [YMR083W] or SFA1 [YDL168W].
- 1.6876e-07 prot_P07246 + pmet_r_0182 -> isobutanol + NAD in the cytoplasm. aldehyde dehydrogenase (isobutyl alcohol, NAD) (No1), encoded by ADH3 [YMR083W].
- 1.2626e-09 prot_P32771 + pmet_r_0182 -> isobutanol + NAD in the cytoplasm. aldehyde dehydrogenase (isobutyl alcohol, NAD) (No2), encoded by SFA1 [YDL168W].
- H+ [mitochondrion] + isobutyraldehyde [mitochondrion] + NADH [mitochondrion] + 1.6876e-07 prot_P07246 [cytoplasm] -> isobutanol [mitochondrion] + NAD [mitochondrion]. aldehyde dehydrogenase (isobutyl alcohol, NAD) (No1), encoded by ADH3 [YMR083W].
- H2O + NAD + phenylacetaldehyde + 5.5556e-06 prot_P47771 -> 2 H+ + NADH + phenylacetic acid in the cytoplasm. aldehyde dehydrogenase (phenylacetaldehyde, NAD) (No1), encoded by ALD2 [YMR170C].
- H+ + indol-3-ylacetaldehyde + NADH -> pmet_r_0186 in the cytoplasm. aldehyde dehydrogenase (tryptophol, NAD) (arm), encoded by ADH3 [YMR083W] or SFA1 [YDL168W].
- 1.6876e-07 prot_P07246 + pmet_r_0186 -> NAD + tryptophol in the cytoplasm. aldehyde dehydrogenase (tryptophol, NAD) (No1), encoded by ADH3 [YMR083W].
- 1.2626e-09 prot_P32771 + pmet_r_0186 -> NAD + tryptophol in the cytoplasm. aldehyde dehydrogenase (tryptophol, NAD) (No2), encoded by SFA1 [YDL168W].
- H+ [mitochondrion] + indol-3-ylacetaldehyde [mitochondrion] + NADH [mitochondrion] + 1.6876e-07 prot_P07246 [cytoplasm] -> NAD [mitochondrion] + tryptophol [mitochondrion]. aldehyde dehydrogenase (tryptophol, NAD) (No1), encoded by ADH3 [YMR083W].
- formaldehyde + glutathione + NAD + 0.00017361 prot_P32771 -> H+ + NADH + S-formylglutathione in the cytoplasm. formaldehyde dehydrogenase (No1), encoded by SFA1 [YDL168W].
- H2O + NADP(+) + succinic semialdehyde + 1.2291e-05 prot_P38067 -> 2 H+ + NADPH + succinate in the cytoplasm. succinate-semialdehyde dehydrogenase (NADP) (No1), encoded by UGA2 [YBR006W].
- 2-oxoadipic acid + L-glutamate -> pmet_r_0018 in the cytoplasm. 2-aminoadipate transaminase (arm), encoded by YER152C or ARO8 [YGL202W] or BNA3 [YJL060W].
- pmet_r_0018 + 1.8038e-07 prot_P10356 -> 2-oxoglutarate + L-2-aminoadipate in the cytoplasm. 2-aminoadipate transaminase (No1), encoded by YER152C.
- 2-oxoglutarate + L-aspartate -> pmet_r_0216 in the cytoplasm. aspartate transaminase (arm), encoded by AAT2 [YLR027C] or AAT1 [YKL106W].
- pmet_r_0216 + 5.2411e-07 prot_P23542 -> L-glutamate + oxaloacetate in the cytoplasm. aspartate transaminase (No1), encoded by AAT2 [YLR027C].
- 3-(imidazol-4-yl)-2-oxopropyl dihydrogen phosphate + L-glutamate + 8.9606e-08 prot_P07172 -> 2-oxoglutarate + L-histidinol phosphate in the cytoplasm. histidinol-phosphate transaminase (No1), encoded by HIS5 [YIL116W].
- 2-oxoglutarate + erythro-4-hydroxy-L-glutamic acid + 8.6266e-07 prot_P23542 -> 4-hydroxy-2-oxoglutarate + L-glutamate in the cytoplasm. L-erythro-4-hydroxyglutamate:2-oxoglutarate aminotransferase (No1), encoded by AAT2 [YLR027C].
- 3-(4-hydroxyphenyl)pyruvate + L-glutamate + 2.3148e-07 prot_P53090 -> 2-oxoglutarate + L-tyrosine in the cytoplasm. tyrosine transaminase (No1), encoded by ARO8 [YGL202W].
- 2-oxoglutarate + L-phenylalanine + 2.3148e-07 prot_P53090 -> keto-phenylpyruvate + L-glutamate in the cytoplasm. phenylalanine transaminase (No1), encoded by ARO8 [YGL202W].
- keto-phenylpyruvate + L-tryptophan + 7.9365e-07 prot_P38840 -> indole-3-pyruvate + L-phenylalanine in the cytoplasm. tryptophan transaminase (No1), encoded by ARO9 [YHR137W].
- L-phenylalanine + pyruvate + 2.3148e-07 prot_P38840 -> keto-phenylpyruvate + L-alanine in the cytoplasm. phenylalanine transaminase (No1), encoded by ARO9 [YHR137W].
- keto-phenylpyruvate + L-glutamate + 2.3148e-07 prot_P53090 -> 2-oxoglutarate + L-phenylalanine in the cytoplasm. phenylalanine transaminase (reversible) (No1), encoded by ARO8 [YGL202W].
- 2-oxoglutarate + L-tryptophan + 7.9365e-07 prot_P53090 -> indole-3-pyruvate + L-glutamate in the cytoplasm. tryptophan transaminase (No1), encoded by ARO8 [YGL202W].
- L-glutamate + oxaloacetate -> pmet_r_0216_REV in the cytoplasm. aspartate transaminase (reversible) (arm), encoded by AAT2 [YLR027C] or AAT1 [YKL106W].
- 4.1459e-07 prot_P23542 + pmet_r_0216_REV -> 2-oxoglutarate + L-aspartate in the cytoplasm. aspartate transaminase (reversible) (No1), encoded by AAT2 [YLR027C].
- 2-oxoglutarate + L-2-aminoadipate -> pmet_r_0018_REV in the cytoplasm. 2-aminoadipate transaminase (reversible) (arm), encoded by YER152C or ARO8 [YGL202W] or BNA3 [YJL060W].
- 9.992e-07 prot_P10356 + pmet_r_0018_REV -> 2-oxoadipic acid + L-glutamate in the cytoplasm. 2-aminoadipate transaminase (reversible) (No1), encoded by YER152C.
- 9.992e-07 prot_P53090 + pmet_r_0018_REV -> 2-oxoadipic acid + L-glutamate in the cytoplasm. 2-aminoadipate transaminase (reversible) (No2), encoded by ARO8 [YGL202W].
- 3.6216e-05 prot_P47039 + pmet_r_0018_REV -> 2-oxoadipic acid + L-glutamate in the cytoplasm. 2-aminoadipate transaminase (reversible) (No3), encoded by BNA3 [YJL060W].
- 2-oxoglutarate + L-tyrosine + 5.5556e-07 prot_P53090 -> 3-(4-hydroxyphenyl)pyruvate + L-glutamate in the cytoplasm. tyrosine transaminase (reversible) (No1), encoded by ARO8 [YGL202W].
- 3-(4-hydroxyphenyl)pyruvate + L-alanine + 1.8038e-07 prot_P38840 -> L-tyrosine + pyruvate in the cytoplasm. tyrosine transaminase (No1), encoded by ARO9 [YHR137W].
- L-tyrosine + pyruvate + 5.5556e-07 prot_P38840 -> 3-(4-hydroxyphenyl)pyruvate + L-alanine in the cytoplasm. tyrosine transaminase (reversible) (No1), encoded by ARO9 [YHR137W].
- keto-phenylpyruvate + L-alanine + 1.8038e-07 prot_P38840 -> L-phenylalanine + pyruvate in the cytoplasm. phenylalanine transaminase (reversible) (No1), encoded by ARO9 [YHR137W].
- 4.1459e-07 prot_Q01802 + pmet_r_0216_REV -> 2-oxoglutarate + L-aspartate in the cytoplasm. aspartate transaminase (reversible) (No2), encoded by AAT1 [YKL106W].
- pmet_r_0216 + 5.2411e-07 prot_Q01802 -> L-glutamate + oxaloacetate in the cytoplasm. aspartate transaminase (No2), encoded by AAT1 [YKL106W].
- pmet_r_0018 + 2.3148e-07 prot_P53090 -> 2-oxoglutarate + L-2-aminoadipate in the cytoplasm. 2-aminoadipate transaminase (No2), encoded by ARO8 [YGL202W].
- pmet_r_0018 + 1.8038e-07 prot_P47039 -> 2-oxoglutarate + L-2-aminoadipate in the cytoplasm. 2-aminoadipate transaminase (No3), encoded by BNA3 [YJL060W].
- ethanol + NAD + 9.2593e-08 prot_P07246 -> acetaldehyde + H+ + NADH in the cytoplasm. alcohol dehydrogenase (ethanol to acetaldehyde) (No1), encoded by ADH3 [YMR083W].
- acetaldehyde + H+ + NADH + 7.9365e-08 prot_P07246 -> ethanol + NAD in the cytoplasm. alcohol dehydrogenase, (acetaldehyde to ethanol) (No1), encoded by ADH3 [YMR083W].
- acetaldehyde + H2O + NAD -> pmet_r_2116 in the cytoplasm. acetaldehyde dehydrogenase (arm), encoded by HFD1 [YMR110C] or ALD2 [YMR170C] or ALD5 [YER073W].
- 1.1574e-06 prot_Q04458 + pmet_r_2116 -> acetate + H+ + NADH in the cytoplasm. acetaldehyde dehydrogenase (No1), encoded by HFD1 [YMR110C].
- 1.1574e-06 prot_P47771 + pmet_r_2116 -> acetate + H+ + NADH in the cytoplasm. acetaldehyde dehydrogenase (No2), encoded by ALD2 [YMR170C].
- 7.7375e-06 prot_P40047 + pmet_r_2116 -> acetate + H+ + NADH in the cytoplasm. acetaldehyde dehydrogenase (No3), encoded by ALD5 [YER073W].
- L-glutamate [mitochondrion] + oxaloacetate [mitochondrion] + 4.1459e-07 prot_Q01802 [cytoplasm] -> 2-oxoglutarate [mitochondrion] + L-aspartate [mitochondrion]. aspartate transaminase (No1), encoded by AAT1 [YKL106W].
- 2-oxoglutarate [mitochondrion] + erythro-4-hydroxy-L-glutamic acid [mitochondrion] + 8.6266e-07 prot_Q01802 [cytoplasm] -> 4-hydroxy-2-oxoglutarate [mitochondrion] + L-glutamate [mitochondrion]. L-erythro-4-hydroxyglutamate:2-oxoglutarate aminotransferase (No1), encoded by AAT1 [YKL106W].
- 2-oxoglutarate [peroxisome] + L-aspartate [peroxisome] + 5.2411e-07 prot_P23542 [cytoplasm] -> L-glutamate [peroxisome] + oxaloacetate [peroxisome]. aspartate transaminase (No1), encoded by AAT2 [YLR027C].
- 3-(4-hydroxyphenyl)pyruvate [peroxisome] + L-glutamate [peroxisome] + 4.1459e-07 prot_P23542 [cytoplasm] -> 2-oxoglutarate [peroxisome] + L-tyrosine [peroxisome]. tyrosine transaminase (No1), encoded by AAT2 [YLR027C].
- 2-oxoglutarate [peroxisome] + erythro-4-hydroxy-L-glutamic acid [peroxisome] + 8.6266e-07 prot_P23542 [cytoplasm] -> 4-hydroxy-2-oxoglutarate [peroxisome] + L-glutamate [peroxisome]. L-erythro-4-hydroxyglutamate:2-oxoglutarate aminotransferase (No1), encoded by AAT2 [YLR027C].
- L-glutamate [peroxisome] + oxaloacetate [peroxisome] + 4.1459e-07 prot_P23542 [cytoplasm] -> 2-oxoglutarate [peroxisome] + L-aspartate [peroxisome]. aspartate transaminase (reversible) (No1), encoded by AAT2 [YLR027C].